Organism: Planktothrix serta PCC 8927. Proteins placed by automatic annotation (unreviewed entries).

Member: pyruvate, water dikinase (EC 2.7.9.2). Genes: pps (PL8927_50115, A0A7Z9BNI8), pps (PL8927_760220, A0A7Z9C0Q3), PL8927_510041 (A0A7Z9DYK5)
  pyruvate + ATP + H2O = phosphoenolpyruvate + AMP + phosphate + 2 H(+) [RHEA:11364]
Member: glucose-6-phosphate isomerase (EC 5.3.1.9). Genes: pgi (PL8927_900195, A0A7Z9C1E9)
  alpha-D-glucose 6-phosphate = beta-D-fructose 6-phosphate [RHEA:11816]
Member: triose-phosphate isomerase (EC 5.3.1.1). Genes: tpiA (PL8927_130002, A0A7Z9BEN4)
  D-glyceraldehyde 3-phosphate = dihydroxyacetone phosphate [RHEA:18585]
Member: phosphoenolpyruvate carboxykinase (ATP) (EC 4.1.1.49). Genes: pckA (PL8927_510054, A0A7Z9DYL0)
  oxaloacetate + ATP = phosphoenolpyruvate + ADP + CO2 [RHEA:18617]

Pathway: gluconeogenesis (carbohydrate biosynthesis) in Planktothrix serta PCC 8927.
